Ribosome 50S subunit in Colwellia psychrerythraea 34H BAA-681

Genome GCF_000012325.1 (Gammaproteobacteria); 33 of 33 orthologous groups present.

- RplA, Ribosomal protein L1 (COG0081): CPS_RS21470 (WP_011045497.1, 232 aa)
- RplB, Ribosomal protein L2 (COG0090): CPS_RS03865 (WP_011041719.1, 274 aa)
- RplC, Ribosomal protein L3 (COG0087): CPS_RS03880 (WP_011041722.1, 212 aa)
- RplD, Ribosomal protein L4 (COG0088): CPS_RS03875 (WP_011041721.1, 201 aa)
- RplE, Ribosomal protein L5 (COG0094): CPS_RS02725 (WP_011041463.1, 181 aa)
- RplF, Ribosomal protein L6P/L9E (COG0097): CPS_RS02740 (WP_011041466.1, 177 aa)
- RplI, Ribosomal protein L9 (COG0359): CPS_RS01880 (WP_011041279.1, 150 aa)
- RplJ, Ribosomal protein L10 (COG0244): CPS_RS21465 (WP_011045496.1, 164 aa)
- RplK, Ribosomal protein L11 (COG0080): CPS_RS21475 (WP_011045498.1, 142 aa)
- RplL, Ribosomal protein L7/L12 (COG0222): CPS_RS21460 (WP_011045495.1, 119 aa)
- RplM, Ribosomal protein L13 (COG0102): CPS_RS23975 (WP_011045172.1, 142 aa)
- RplN, Ribosomal protein L14 (COG0093): CPS_RS02715 (WP_011041461.1, 122 aa)
- RplO, Ribosomal protein L15 (COG0200): CPS_RS02760 (WP_011041470.1, 144 aa)
- RplP, Ribosomal protein L16/L10AE (COG0197): CPS_RS03845 (WP_011041715.1, 137 aa)
- RplQ, Ribosomal protein L17 (COG0203): CPS_RS02790 (WP_011041477.1, 134 aa)
- RplR, Ribosomal protein L18 (COG0256): CPS_RS02745 (WP_011041467.1, 117 aa)
- RplS, Ribosomal protein L19 (COG0335): CPS_RS18195 (WP_011044802.1, 117 aa)
- RplT, Ribosomal protein L20 (COG0292): CPS_RS13000 (WP_011043699.1, 119 aa)
- RplU, Ribosomal protein L21 (COG0261): CPS_RS20215 (WP_011045241.1, 103 aa)
- RplV, Ribosomal protein L22 (COG0091): CPS_RS03855 (WP_011041717.1, 110 aa)
- RplW, Ribosomal protein L23 (COG0089): CPS_RS03870 (WP_011041720.1, 100 aa)
- RplX, Ribosomal protein L24 (COG0198): CPS_RS02720 (WP_011041462.1, 104 aa)
- RplY, Ribosomal protein L25 (general stress protein Ctc) (COG1825): CPS_RS15885 (WP_011044318.1, 211 aa)
- RpmA, Ribosomal protein L27 (COG0211): CPS_RS20210 (WP_011045240.1, 85 aa)
- RpmB, Ribosomal protein L28 (COG0227): CPS_RS00960 (WP_011041083.1, 78 aa)
- RpmC, Ribosomal protein L29 (COG0255): CPS_RS03840 (WP_011041714.1, 63 aa)
- RpmD, Ribosomal protein L30/L7E (COG1841): CPS_RS02755 (WP_041736596.1, 59 aa)
- RpmE, Ribosomal protein L31 (COG0254): CPS_RS19540 (WP_011045095.1, 70 aa)
- RpmF, Ribosomal protein L32 (COG0333): CPS_RS10215 (WP_011043108.1, 56 aa)
- RpmG, Ribosomal protein L33 (COG0267): CPS_RS00965 (WP_011041084.1, 51 aa)
- RpmH, Ribosomal protein L34 (COG0230): CPS_RS22740 (WP_011045771.1, 44 aa)
- RpmI, Ribosomal protein L35 (COG0291): CPS_RS13005 (WP_033094689.1, 64 aa)
- RpmJ, Ribosomal protein L36 (COG0257): CPS_RS23125 (WP_011041472.1, 37 aa)
